A KEGG organism pathway
Organism: Granulicella mallensis (Prokaryotes > Bacteria > Acidobacteriota > Granulicella)
Projected from a reference pathway through KEGG orthologs, so not all of it need apply to this organism.

## Reactions
- UDP-N-acetyl-alpha-D-glucosamine => UDP-N-acetyl-3-(1-carboxyvinyl)-D-glucosamine. Phosphoenolpyruvate + UDP-N-acetyl-alpha-D-glucosamine <=> UDP-N-acetyl-3-(1-carboxyvinyl)-D-glucosamine + Orthophosphate (R00660, EC 2.5.1.7). Catalysed by UDP-N-acetylglucosamine 1-carboxyvinyltransferase: AciX8_2151.
- UDP-N-acetyl-3-(1-carboxyvinyl)-D-glucosamine => UDP-N-acetylmuramate. UDP-N-acetylmuramate + NAD+ <=> UDP-N-acetyl-3-(1-carboxyvinyl)-D-glucosamine + NADH + H+ (R03191, EC 1.3.1.98). Catalysed by UDP-N-acetylmuramate dehydrogenase: AciX8_2679.
- UDP-N-acetylmuramate => UDP-N-acetylmuramoyl-L-alanine. ATP + UDP-N-acetylmuramate + L-Alanine <=> ADP + Orthophosphate + UDP-N-acetylmuramoyl-L-alanine (R03193, EC 6.3.2.8). Catalysed by UDP-N-acetylmuramate--alanine ligase: AciX8_3875.
- UDP-N-acetylmuramoyl-L-alanine => UDP-N-acetylmuramoyl-L-alanyl-D-glutamate. ATP + UDP-N-acetylmuramoyl-L-alanine + D-Glutamate <=> ADP + Orthophosphate + UDP-N-acetylmuramoyl-L-alanyl-D-glutamate (R02783, EC 6.3.2.9). Catalysed by UDP-N-acetylmuramoylalanine--D-glutamate ligase: AciX8_3881.
- UDP-N-acetylmuramoyl-L-alanyl-gamma-D-glutamyl-L-lysine + D-Alanyl-D-alanine => UDPMurNAc(oyl-L-Ala-D-gamma-Glu-L-Lys-D-Ala-D-Ala). ATP + UDP-N-acetylmuramoyl-L-alanyl-gamma-D-glutamyl-L-lysine + D-Alanyl-D-alanine <=> ADP + Orthophosphate + UDPMurNAc(oyl-L-Ala-D-gamma-Glu-L-Lys-D-Ala-D-Ala) (R04573, EC 6.3.2.10). Catalysed by UDP-N-acetylmuramoyl-tripeptide--D-alanyl-D-alanine ligase: AciX8_3883.
- UDPMurNAc(oyl-L-Ala-D-gamma-Glu-L-Lys-D-Ala-D-Ala) + di-trans,poly-cis-Undecaprenyl phosphate => MurAc(oyl-L-Ala-D-gamma-Glu-L-Lys-D-Ala-D-Ala)-diphospho-undecaprenol. UDPMurNAc(oyl-L-Ala-D-gamma-Glu-L-Lys-D-Ala-D-Ala) + di-trans,poly-cis-Undecaprenyl phosphate <=> UMP + MurAc(oyl-L-Ala-D-gamma-Glu-L-Lys-D-Ala-D-Ala)-diphospho-undecaprenol (R05629, EC 2.7.8.13). Catalysed by phospho-N-acetylmuramoyl-pentapeptide-transferase: AciX8_3882.
- MurAc(oyl-L-Ala-D-gamma-Glu-L-Lys-D-Ala-D-Ala)-diphospho-undecaprenol => Undecaprenyl-diphospho-N-acetylmuramoyl-(N-acetylglucosamine)-L-alanyl-gamma-D-glutamyl-L-lysyl-D-alanyl-D-alanine. MurAc(oyl-L-Ala-D-gamma-Glu-L-Lys-D-Ala-D-Ala)-diphospho-undecaprenol + UDP-N-acetyl-alpha-D-glucosamine <=> Undecaprenyl-diphospho-N-acetylmuramoyl-(N-acetylglucosamine)-L-alanyl-gamma-D-glutamyl-L-lysyl-D-alanyl-D-alanine + UDP (R05662, EC 2.4.1.227). Catalysed by UDP-N-acetylglucosamine--N-acetylmuramyl-(pentapeptide) pyrophosphoryl-undecaprenol N-acetylglucosamine transferase: AciX8_3879.
- UDP-N-acetylmuramoyl-L-alanyl-D-glutamate => UDP-N-acetylmuramoyl-L-alanyl-gamma-D-glutamyl-meso-2,6-diaminopimelate. ATP + UDP-N-acetylmuramoyl-L-alanyl-D-glutamate + meso-2,6-Diaminoheptanedioate <=> ADP + Orthophosphate + UDP-N-acetylmuramoyl-L-alanyl-gamma-D-glutamyl-meso-2,6-diaminopimelate (R02788, EC 6.3.2.13). Catalysed by UDP-N-acetylmuramoyl-L-alanyl-D-glutamate--2,6-diaminopimelate ligase: AciX8_3884.
- UDP-N-acetylmuramoyl-L-alanyl-gamma-D-glutamyl-meso-2,6-diaminopimelate + D-Alanyl-D-alanine => UDP-N-acetylmuramoyl-L-alanyl-D-glutamyl-6-carboxy-L-lysyl-D-alanyl-D-alanine. ATP + UDP-N-acetylmuramoyl-L-alanyl-gamma-D-glutamyl-meso-2,6-diaminopimelate + D-Alanyl-D-alanine <=> ADP + Orthophosphate + UDP-N-acetylmuramoyl-L-alanyl-D-glutamyl-6-carboxy-L-lysyl-D-alanyl-D-alanine (R04617, EC 6.3.2.10). Catalysed by UDP-N-acetylmuramoyl-tripeptide--D-alanyl-D-alanine ligase: AciX8_3883.
- UDP-N-acetylmuramoyl-L-alanyl-D-glutamyl-6-carboxy-L-lysyl-D-alanyl-D-alanine + di-trans,poly-cis-Undecaprenyl phosphate => Undecaprenyl-diphospho-N-acetylmuramoyl-L-alanyl-D-glutamyl-meso-2,6-diaminopimeloyl-D-alanyl-D-alanine. UDP-N-acetylmuramoyl-L-alanyl-D-glutamyl-6-carboxy-L-lysyl-D-alanyl-D-alanine + di-trans,poly-cis-Undecaprenyl phosphate <=> UMP + Undecaprenyl-diphospho-N-acetylmuramoyl-L-alanyl-D-glutamyl-meso-2,6-diaminopimeloyl-D-alanyl-D-alanine (R05630, EC 2.7.8.13). Catalysed by phospho-N-acetylmuramoyl-pentapeptide-transferase: AciX8_3882.
- Undecaprenyl-diphospho-N-acetylmuramoyl-L-alanyl-D-glutamyl-meso-2,6-diaminopimeloyl-D-alanyl-D-alanine => Undecaprenyl-diphospho-N-acetylmuramoyl-(N-acetylglucosamine)-L-alanyl-D-glutamyl-meso-2,6-diaminopimeloyl-D-alanyl-D-alanine. Undecaprenyl-diphospho-N-acetylmuramoyl-L-alanyl-D-glutamyl-meso-2,6-diaminopimeloyl-D-alanyl-D-alanine + UDP-N-acetyl-alpha-D-glucosamine <=> Undecaprenyl-diphospho-N-acetylmuramoyl-(N-acetylglucosamine)-L-alanyl-D-glutamyl-meso-2,6-diaminopimeloyl-D-alanyl-D-alanine + UDP (R05032, EC 2.4.1.227). Catalysed by UDP-N-acetylglucosamine--N-acetylmuramyl-(pentapeptide) pyrophosphoryl-undecaprenol N-acetylglucosamine transferase: AciX8_3879.
- UDP-N-acetyl-3-(1-carboxyvinyl)-D-glucosamine => UDP-N-acetylmuramate. UDP-N-acetylmuramate + NADP+ <=> UDP-N-acetyl-3-(1-carboxyvinyl)-D-glucosamine + NADPH + H+ (R03192, EC 1.3.1.98). Catalysed by UDP-N-acetylmuramate dehydrogenase: AciX8_2679.
- D-Alanine <=> D-Alanyl-D-alanine. ATP + 2 D-Alanine <=> ADP + Orthophosphate + D-Alanyl-D-alanine (R01150, EC 6.3.2.4). Catalysed by D-alanine-D-alanine ligase: AciX8_0073.
- trans,trans-Farnesyl diphosphate => di-trans,poly-cis-Undecaprenyl diphosphate. trans,trans-Farnesyl diphosphate + 8 Isopentenyl diphosphate <=> di-trans,poly-cis-Undecaprenyl diphosphate + 8 Diphosphate (R06447, EC 2.5.1.31). Catalysed by undecaprenyl diphosphate synthase: AciX8_3014, AciX8_3849.
- di-trans,poly-cis-Undecaprenyl diphosphate => di-trans,poly-cis-Undecaprenyl phosphate. di-trans,poly-cis-Undecaprenyl diphosphate + H2O <=> di-trans,poly-cis-Undecaprenyl phosphate + Orthophosphate (R05627, EC 3.6.1.27). Catalysed by undecaprenyl-diphosphatase: AciX8_0839.

## Other genes on the map
- AciX8_2111: penicillin-binding protein, 1A family [K05366; EC 2.4.99.28, 3.4.16.4]
- AciX8_3921: penicillin-binding protein, 1A family [K05365; EC 2.4.99.28, 3.4.16.4]
- AciX8_3880: cell division protein FtsW [K03588; EC 2.4.99.28]
- AciX8_3930: rod shape-determining protein RodA [K05837; EC 2.4.99.28]
- AciX8_3870: penicillin-binding protein transpeptidase [K05515; EC 3.4.16.4]
- AciX8_3931: penicillin-binding protein 2 [K05515; EC 3.4.16.4]
- AciX8_0212: D-alanyl-D-alanine carboxypeptidase/D-alanyl-D-alanine-endopeptidase [K07259; EC 3.4.16.4, 3.4.21.-]

## Compounds on the reference map, across all species
UDP-N-acetyl-alpha-D-glucosamine; D-Alanine; trans,trans-Farnesyl diphosphate; UDP-N-acetylmuramoyl-L-alanyl-D-glutamate; D-Alanyl-D-alanine; UDP-N-acetylmuramate; UDP-N-acetylmuramoyl-L-alanine; di-trans,poly-cis-Undecaprenyl diphosphate; UDP-N-acetyl-3-(1-carboxyvinyl)-D-glucosamine; UDPMurNAc(oyl-L-Ala-D-gamma-Glu-L-Lys-D-Ala-D-Ala); MurAc(oyl-L-Ala-D-gamma-Glu-L-Lys-D-Ala-D-Ala)-diphospho-undecaprenol; UDP-N-acetylmuramoyl-L-alanyl-gamma-D-glutamyl-meso-2,6-diaminopimelate; UDP-N-acetylmuramoyl-L-alanyl-D-glutamyl-6-carboxy-L-lysyl-D-alanyl-D-alanine; UDP-N-acetylmuramoyl-L-alanyl-gamma-D-glutamyl-L-lysine; Undecaprenyl-diphospho-N-acetylmuramoyl-(N-acetylglucosamine)-L-alanyl-gamma-D-glutamyl-L-lysyl-D-alanyl-D-alanine; Undecaprenyl-diphospho-N-acetylmuramoyl-(N-acetylglucosamine)-L-alanyl-D-isoglutaminyl-L-lysyl-D-alanyl-D-alanine; Undecaprenyl-diphospho-N-acetylmuramoyl-(N-acetylglucosamine)-L-alanyl-D-isoglutaminyl-L-lysyl-(glycyl)5-D-alanyl-D-alanine; Crosslinked peptidoglycan; Undecaprenyl-diphospho-N-acetylmuramoyl-L-alanyl-D-glutamyl-meso-2,6-diaminopimeloyl-D-alanyl-D-alanine; Undecaprenyl-diphospho-N-acetylmuramoyl-(N-acetylglucosamine)-L-alanyl-D-glutamyl-meso-2,6-diaminopimeloyl-D-alanyl-D-alanine; Undecaprenyl-diphospho-N-acetylmuramoyl-(N-acetylglucosamine)-L-alanyl-D-isoglutaminyl-L-lysyl-(glycyl)-D-alanyl-D-alanine; Undecaprenyl-diphospho-N-acetylmuramoyl-(N-acetylglucosamine)-L-alanyl-D-isoglutaminyl-L-lysyl-(glycyl)3-D-alanyl-D-alanine; Undecaprenyl-diphospho-N-acetylmuramoyl-(N-acetylglucosamine)-L-alanyl-gamma-D-glutamyl-L-lysyl-(L-alanyl-L-alanyl)-D-alanyl-D-alanine; Undecaprenyl-diphospho-N-acetylmuramoyl-(N-acetylglucosamine)-L-alanyl-gamma-D-glutamyl-L-lysyl-(L-alanyl)-D-alanyl-D-alanine; di-trans,poly-cis-Undecaprenyl phosphate; di-trans,poly-cis-Undecaprenol; UDP-N-acetyl-alpha-D-muramoyl-L-alanyl-L-glutamate

Name of this pathway: Peptidoglycan biosynthesis - Granulicella mallensis
KEGG pathway gma00550
Class: Metabolism > Glycan biosynthesis and metabolism

Peptidoglycan is a macromolecule made of long aminosugar strands cross-linked by short peptides. It forms the cell wall in bacteria surrounding the cytoplasmic membrane. The glycan strands are typically comprised of repeating N-acetylglucosamine (GlcNAc) and N-acetylmuramic acid (MurNAc) disaccharides. Each MurNAc is linked to a peptide of three to five amino acid residues. Disaccharide subunits are first assembled on the cytoplasmic side of the bacterial membrane on a polyisoprenoid anchor (lipid I and II). Polymerization of disaccharide subunits by transglycosylases and cross-linking of glycan strands by transpeptidases occur on the other side of the membrane. Bacterial cell wall biosynthesis inhibitors form a major class of antibiotics.

## Related pathways
- D-Amino acid metabolism; Amino sugar and nucleotide sugar metabolism; Terpenoid backbone biosynthesis
